Organism: Oryza brachyantha
Source: MapMan bin assignment (PLAZA 5.0)

Genes assigned to this bin (2):
- LOC102714527 (protein HESO1-like)
- LOC102714801 (protein HESO1-like)

MapMan bin: RNA processing > mRNA silencing > miRNA pathway > miRNA uridylation and cytidylation > uridylyltransferase (HESO1)
Identifier: 16.9.2.9.1
Parent bin: RNA processing > mRNA silencing > miRNA pathway > miRNA uridylation and cytidylation
